Arginine and proline metabolism in Nocardia asteroides NBRC 15531
Subsystem of EMBL GEMs Nocardia asteroides NBRC 15531, a genome-scale metabolic model of Nocardia asteroides NBRC 15531. It holds 35 reactions and 33 genes.
The model file names no subsystems; reactions are grouped by the subsystem or pathway that their identifiers have in BiGG, VMH, KEGG or MetaCyc, so a group may be only a fragment of its pathway.

1. Acetylornithine deacetylase, EC 3.5.1.16
   N2-Acetyl-L-ornithine + H2O → Acetate + Ornithine  (cytosol)
   Genes: WP_030202184.1

2. Ornithine carbamoyltransferase, EC 2.1.3.3
   Carbamoyl phosphate + Ornithine ⇌ L-Citrulline + H+ + Phosphate  (cytosol)
   Genes: argF [WP_019046475_1]

3. Argininosuccinate synthase, EC 6.3.4.5
   L-Aspartate + ATP + L-Citrulline → AMP + N(omega)-(L-Arginino)succinate + H+ + Diphosphate  (cytosol)
   Genes: EL493_RS15210 [WP_019046486_1]

4. Argininosuccinate lyase, EC 4.3.2.1
   N(omega)-(L-Arginino)succinate ⇌ L-Arginine + Fumarate  (cytosol)
   Genes: argH [WP_022567342_1]

5. Arginine decarboxylase, EC 4.1.1.19
   L-Arginine + H+ → Agmatine + CO2  (cytosol)
   Genes: EL493_RS15945 [WP_019050376_1]

6. Ornithine cyclodeaminase, EC 4.3.1.12
   Ornithine → Ammonium + L-Proline  (cytosol)
   Genes: EL493_RS17680 [WP_019046629_1] or WP_036835286.1

7. Proline dehydrogenase, EC 1.5.99.8
   FAD + L-Proline → 1-Pyrroline-5-carboxylate + FADH2 + H+  (cytosol)
   Genes: EL493_RS17810 [WP_019046655_1]

8. 1-pyrroline-5-carboxylate dehydrogenase, EC 1.5.1.12
   1-Pyrroline-5-carboxylate + 2 H2O + NAD+ → L-Glutamate + H+ + NADH  (cytosol)
   Genes: pruA [WP_019046656_1]

9. N-acetylglutamate synthase, EC 2.3.1.1
   Acetyl-CoA + L-Glutamate → N-Acetyl-L-glutamate + CoA + H+  (cytosol)
   Genes: argJ [WP_019046472_1] or EL493_RS25840 [WP_019048066_1]

10. Acetylglutamate kinase, EC 2.7.2.8
   N-Acetyl-L-glutamate + ATP → N-Acetyl-L-glutamyl 5-phosphate + ADP  (cytosol)
   Genes: argB [WP_019046473_1]

11. N-acetyl-g-glutamyl-phosphate reductase, EC 1.2.1.38
   N-Acetyl-L-glutamate 5-semialdehyde + NADP+ + Phosphate ⇌ N-Acetyl-L-glutamyl 5-phosphate + H+ + NADPH  (cytosol)
   Genes: argC [WP_030203923_1]

12. Acetylornithine transaminase, EC 2.6.1.11
   N2-Acetyl-L-ornithine + 2-Oxoglutarate ⇌ N-Acetyl-L-glutamate 5-semialdehyde + L-Glutamate  (cytosol)
   Genes: EL493_RS15165 [WP_019046474_1]

13. N-acetylornithine deacetylase
   N-Acetyl-L-glutamate 5-semialdehyde + H2O → Acetate + L-Glutamate 5-semialdehyde  (cytosol)
   Genes: WP_030202184.1

14. L-glutamate 5-semialdehyde dehydratase (spontaneous)
   L-Glutamate 5-semialdehyde → 1-Pyrroline-5-carboxylate + H+ + H2O  (cytosol)
   Genes: none (spontaneous)

15. Pyrroline-5-carboxylate reductase, EC 1.5.1.2
   1-Pyrroline-5-carboxylate + 2 H+ + NADPH → NADP+ + L-Proline  (cytosol)
   Genes: proC [WP_022566178_1]

16. Pyrroline-5-carboxylate reductase(nadh), EC 1.5.99.8
   1-Pyrroline-5-carboxylate + 2 H+ + NADH → NAD+ + L-Proline  (cytosol)
   Genes: proC [WP_022566178_1]

17. Glutamate 5-kinase, EC 2.7.2.11
   ATP + L-Glutamate → ADP + L-Glutamate 5-phosphate  (cytosol)
   Genes: proB [WP_030202577_1]

18. Glutamate-5-semialdehyde dehydrogenase, EC 1.2.1.41
   L-Glutamate 5-phosphate + H+ + NADPH → L-Glutamate 5-semialdehyde + NADP+ + Phosphate  (cytosol)
   Genes: EL493_RS11655 [WP_022567187_1]

19. Glutamate 5 semialdehyde dehydrogenase, EC 1.2.1.41
   L-Glutamate 5-phosphate + H+ + NADH → L-Glutamate 5-semialdehyde + NAD+ + Phosphate  (cytosol)
   Genes: EL493_RS11655 [WP_022567187_1]

20. 2-keto-4-methylthiobutyrate transamination, EC 2.6.1.5, 2.6.1.57
   L-Glutamate + 2-keto-4-methylthiobutyrate → 2-Oxoglutarate + L-Methionine  (cytosol)
   Genes: EL493_RS28745 [WP_019048633_1]

21. 4-aminobutyrate transaminase, EC 2.6.1.19
   4-Aminobutanoate + 2-Oxoglutarate → L-Glutamate + Succinic semialdehyde  (cytosol)
   Genes: lat [WP_019045297_1] or EL493_RS18290 [WP_019046753_1]

22. Succinate-semialdehyde dehydrogenase (NAD), EC 1.2.1.24
   H2O + NAD+ + Succinic semialdehyde → 2 H+ + NADH + Succinate  (cytosol)
   Genes: EL493_RS07590 [WP_019045007_1] or EL493_RS02720 [WP_019049920_1] or EL493_RS31565 [WP_030201145_1]

23. Succinate-semialdehyde dehydrogenase (NADP), EC 1.2.1.79
   H2O + NADP+ + Succinic semialdehyde → 2 H+ + NADPH + Succinate  (cytosol)
   Genes: EL493_RS07590 [WP_019045007_1] or EL493_RS01120 [WP_019049597_1] or EL493_RS02590 [WP_019049895_1] or EL493_RS31565 [WP_030201145_1]

24. Putrescine Transaminase, EC 2.6.1.82
   2-Oxoglutarate + Putrescine → 4-Aminobutanal + L-Glutamate  (cytosol)

25. Aminobutyraldehyde dehydrogenase, EC 1.2.1.3
   4-Aminobutanal + H2O + NAD+ → 4-Aminobutanoate + 2 H+ + NADH  (cytosol)
   Genes: EL493_RS04225 [WP_019044351_1] or EL493_RS02590 [WP_019049895_1]

26. Ornithine Decarboxylase, EC 4.1.1.17
   H+ + Ornithine → CO2 + Putrescine  (cytosol)
   Genes: EL493_RS25540 [WP_019048007_1]

27. Spermidine synthase, EC 2.5.1.16
   S-Adenosylmethioninamine + Putrescine → 5-Methylthioadenosine + H+ + Spermidine  (cytosol)
   Genes: EL493_RS21420 [WP_019047381_1]

28. 5  methylthioadenosine phosphorylase, EC 2.4.2.28
   5-Methylthioadenosine + Phosphate → Adenine + 5-Methylthio-5-deoxy-D-ribose 1-phosphate  (cytosol)
   Genes: EL493_RS08195 [WP_019045121_1]

29. 5-methylthioribose-1-phosphate isomerase, EC 5.3.1.23
   5-Methylthio-5-deoxy-D-ribose 1-phosphate ⇌ 5-Methylthio-5-deoxy-D-ribulose 1-phosphate  (cytosol)
   Genes: EL493_RS28760 [WP_019048637_1]

30. 5-Methylthio-5-deoxy-D-ribulose 1-phosphate dehydratase, EC 4.2.1.109
   5-Methylthio-5-deoxy-D-ribulose 1-phosphate → H2O + 2,3-diketo-5-methylthio-1-phosphopentane  (cytosol)

31. 2 3 diketo 5 methylthio 1 phosphopentane degradation reaction
   3 H2O + 2,3-diketo-5-methylthio-1-phosphopentane → Formate + 6 H+ + Phosphate + 2-keto-4-methylthiobutyrate  (cytosol)

32. Glutathionylspermidine synthetase, EC 6.3.1.8, 6.3.1.9
   ATP + Reduced glutathione + Spermidine → ADP + Glutathionylspermidine + H+ + Phosphate  (cytosol)
   Genes: EL493_RS26675 [WP_019048229_1]

33. Glutathionylspermidine amidase, EC 3.5.1.-, 3.5.1.78
   Glutathionylspermidine + H2O → Reduced glutathione + Spermidine  (cytosol)
   Genes: EL493_RS26675 [WP_019048229_1]

34. Adenosylmethionine decarboxylase, EC 4.1.1.50
   S-Adenosyl-L-methionine + H+ → S-Adenosylmethioninamine + CO2  (cytosol)
   Genes: speD [WP_019048008_1]

35. Carbamoyl-phosphate synthase (glutamine-hydrolysing), EC 6.3.5.5
   2 ATP + L-Glutamine + H2O + Bicarbonate → 2 ADP + Carbamoyl phosphate + L-Glutamate + 2 H+ + Phosphate  (cytosol)
   Genes: carA [WP_019047819_1]